2-deoxy-D-ribose 1-phosphate degradation in Arcanobacterium haemolyticum DSM 20595

Class: Carbohydrate degradation. Proteins placed by automatic annotation (unreviewed entries).

Sub-pathway: D-glyceraldehyde 3-phosphate and acetaldehyde from 2-deoxy-alpha-D-ribose 1-phosphate
Step 2 of 2: deoxyribose-phosphate aldolase (EC 4.1.2.4). Genes: deoC (Arch_1264, D7BJY9)
  2-deoxy-D-ribose 5-phosphate = D-glyceraldehyde 3-phosphate + acetaldehyde [RHEA:12821]
